Organism: Aspergillus awamori. Proteins placed by automatic annotation (unreviewed entries).

Sub-pathway: L-valine from pyruvate
Step 1 of 4: acetolactate synthase (EC 2.2.1.6). Genes: AAWM_08007 (A0A401L0Z3)
  2 pyruvate + H(+) = (2S)-2-acetolactate + CO2 [RHEA:25249]
Step 2 of 4: ketol-acid reductoisomerase (NADP(+)) (EC 1.1.1.86); ketol-acid reductoisomerase [NAD(P)(+)] (EC 1.1.1.383). Genes: AAWM_02658 (A0A401KKF7)
  (2R)-2,3-dihydroxy-3-methylbutanoate + NADP(+) = (2S)-2-acetolactate + NADPH + H(+) [RHEA:22068]
  (2R,3R)-2,3-dihydroxy-3-methylpentanoate + NADP(+) = (S)-2-ethyl-2-hydroxy-3-oxobutanoate + NADPH + H(+) [RHEA:13493]
Step 3 of 4: dihydroxy-acid dehydratase (EC 4.2.1.9). Genes: AAWM_05006 (A0A401KSB0)
  (2R)-2,3-dihydroxy-3-methylbutanoate = 3-methyl-2-oxobutanoate + H2O [RHEA:24809]
  (2R,3R)-2,3-dihydroxy-3-methylpentanoate = (S)-3-methyl-2-oxopentanoate + H2O [RHEA:27694]
Step 3 of 4: dihydroxy-acid dehydratase (EC 4.2.1.9). Genes: AAWM_02172 (A0A401KJ20), AAWM_04884 (A0A401KRY4), AAWM_07116 (A0A401KYA4)
  (2R,3R)-2,3-dihydroxy-3-methylpentanoate = (S)-3-methyl-2-oxopentanoate + H2O [RHEA:27694]
  (2R)-2,3-dihydroxy-3-methylbutanoate = 3-methyl-2-oxobutanoate + H2O [RHEA:24809]

Not placed at a step:
Other members. Genes: AAWM_06811 (A0A401KX96)

Pathway: L-valine biosynthesis (amino-acid biosynthesis) in Aspergillus awamori.
